Protoporphyrin-IX biosynthesis in Mammaliicoccus stepanovicii

Class: Porphyrin-containing compound metabolism. Proteins placed by automatic annotation (unreviewed entries).

Sub-pathway: 5-aminolevulinate from L-glutamyl-tRNA(Glu)
Step 1 of 2: glutamyl-tRNA reductase (EC 1.2.1.70). Genes: hemA (SAMEA4384403_01082, A0A239Z1Y1)
  (S)-4-amino-5-oxopentanoate + tRNA(Glu) + NADP(+) = L-glutamyl-tRNA(Glu) + NADPH + H(+) [RHEA:12344]
Step 2 of 2: glutamate-1-semialdehyde 2,1-aminomutase (EC 5.4.3.8). Genes: gsaB (SAMEA4384403_00835, A0A239YTM0), hemL (SAMEA4384403_01087, A0A239Z0Z9)
  (S)-4-amino-5-oxopentanoate = 5-aminolevulinate [RHEA:14265]

Sub-pathway: coproporphyrinogen-III from 5-aminolevulinate
Step 1 of 4: porphobilinogen synthase (EC 4.2.1.24). Genes: hemB (SAMEA4384403_01086, A0A239Z298)
  2 5-aminolevulinate = porphobilinogen + 2 H2O + H(+) [RHEA:24064]
Step 3 of 4: uroporphyrinogen-III synthase (EC 4.2.1.75). Genes: SAMEA4384403_01085 (A0A239Z3I4)
  hydroxymethylbilane = uroporphyrinogen III + H2O [RHEA:18965]
Step 4 of 4: uroporphyrinogen decarboxylase (EC 4.1.1.37). Genes: hemE (SAMEA4384403_00912, A0A239YWL6)
  uroporphyrinogen III + 4 H(+) = coproporphyrinogen III + 4 CO2 [RHEA:19865]
